Pathway: Glycerophospholipid metabolism - Yersinia rochesterensis
KEGG pathway ykr00564
Organism: Yersinia rochesterensis (Prokaryotes > Bacteria > Enterobacteria > Yersinia)
Projected from a reference pathway through KEGG orthologs, so not all of it need apply to this organism.
Class: Metabolism > Lipid metabolism

Phosphatidylethanolamine (PE) biosynthesis, PA => PS => PE (module M00093, complete in this genome):
1) Phosphatidate => CDP-diacylglycerol. CTP + Phosphatidate <=> Diphosphate + CDP-diacylglycerol (R01799, EC 2.7.7.41). Catalysed by phosphatidate cytidylyltransferase: CH54_838, CH54_3526.
2) CDP-diacylglycerol => Phosphatidylserine. CDP-diacylglycerol + L-Serine <=> CMP + Phosphatidylserine (R01800, EC 2.7.8.8). Catalysed by CDP-diacylglycerol---serine O-phosphatidyltransferase: CH54_3561.
3) Phosphatidylserine => Phosphatidylethanolamine. Phosphatidylserine <=> Phosphatidylethanolamine + CO2 (R02055, EC 4.1.1.65). Catalysed by phosphatidylserine decarboxylase: psd (CH54_2050).

Further reactions:
* 1,2-Diacyl-sn-glycerol => Phosphatidate. ATP + 1,2-Diacyl-sn-glycerol <=> ADP + Phosphatidate (R02240, EC 2.7.1.107). Catalysed by diacylglycerol kinase (ATP): CH54_2927.
* Phosphatidylcholine => 1-Acyl-sn-glycero-3-phosphocholine. Phosphatidylcholine + H2O <=> 1-Acyl-sn-glycero-3-phosphocholine + Fatty acid (R01315, EC 3.1.1.4). Catalysed by phospholipase A1/A2: CH54_2788.
* Phosphatidylcholine => 2-Acyl-sn-glycero-3-phosphocholine. Phosphatidylcholine + H2O <=> 2-Acyl-sn-glycero-3-phosphocholine + Fatty acid (R01316, EC 3.1.1.32). Catalysed by phospholipase A1/A2: CH54_2788.
* sn-Glycero-3-phosphocholine => sn-Glycerol 3-phosphate + Choline. sn-Glycero-3-phosphocholine + H2O <=> Choline + sn-Glycerol 3-phosphate (R01030, EC 3.1.4.46). Catalysed by glycerophosphoryl diester phosphodiesterase: CH54_2794, CH54_2829.
* sn-Glycerol 3-phosphate <=> Glycerone phosphate. sn-Glycerol 3-phosphate + NAD+ <=> Glycerone phosphate + NADH + H+ (R00842, EC 1.1.1.94). Catalysed by glycerol-3-phosphate dehydrogenase (NAD(P)+): CH54_2663.
* 1-Acyl-sn-glycerol 3-phosphate => Phosphatidate. Phosphatidate + CoA <=> 1-Acyl-sn-glycerol 3-phosphate + Acyl-CoA (R02241, EC 2.3.1.51). Catalysed by 1-acyl-sn-glycerol-3-phosphate acyltransferase: CH54_3131.
* sn-Glycerol 3-phosphate <=> Glycerone phosphate. sn-Glycerol 3-phosphate + NADP+ <=> Glycerone phosphate + NADPH + H+ (R00844, EC 1.1.1.94). Catalysed by glycerol-3-phosphate dehydrogenase (NAD(P)+): CH54_2663.
* sn-Glycerol 3-phosphate <=> Glycerone phosphate. sn-Glycerol 3-phosphate + FAD <=> Glycerone phosphate + FADH2 (R00848, EC 1.1.5.3). Catalysed by glycerol-3-phosphate dehydrogenase: CH54_2342, glpA (CH54_2796); glycerol-3-phosphate dehydrogenase subunit B: glpB (CH54_2797); glycerol-3-phosphate dehydrogenase subunit C: glpC (CH54_2798).
* sn-Glycerol 3-phosphate => 1-Acyl-sn-glycerol 3-phosphate. sn-Glycerol 3-phosphate + Acyl-CoA <=> 1-Acyl-sn-glycerol 3-phosphate + CoA (R00851, EC 2.3.1.15). Catalysed by glycerol-3-phosphate O-acyltransferase: plsB (CH54_2926).
* sn-Glycerol 3-phosphate => CDP-glycerol. CTP + sn-Glycerol 3-phosphate <=> Diphosphate + CDP-glycerol (R00856, EC 2.7.7.39). Catalysed by glycerol-3-phosphate cytidylyltransferase: CH54_3611.
* sn-Glycerol 3-phosphate => 1-Acyl-sn-glycerol 3-phosphate. Acyl phosphate + sn-Glycerol 3-phosphate <=> 1-Acyl-sn-glycerol 3-phosphate + Orthophosphate (R12241, EC 2.3.1.275). Catalysed by acyl phosphate:glycerol-3-phosphate acyltransferase: plsY (CH54_3107).
* Phosphatidylserine => 2-Acyl-sn-glycero-3-phosphoserine. Phosphatidylserine + H2O <=> 2-Acyl-sn-glycero-3-phosphoserine + Fatty acid (R04034, EC 3.1.1.32). Catalysed by phospholipase A1/A2: CH54_2788.
* Phosphatidylethanolamine => 1-Acyl-sn-glycero-3-phosphoethanolamine. Phosphatidylethanolamine + H2O <=> 1-Acyl-sn-glycero-3-phosphoethanolamine + Fatty acid (R02053, EC 3.1.1.4). Catalysed by phospholipase A1/A2: CH54_2788.
* sn-Glycero-3-phosphoethanolamine => Ethanolamine + sn-Glycerol 3-phosphate. sn-Glycero-3-phosphoethanolamine + H2O <=> Ethanolamine + sn-Glycerol 3-phosphate (R01470, EC 3.1.4.46). Catalysed by glycerophosphoryl diester phosphodiesterase: CH54_2794, CH54_2829.
* Phosphatidylethanolamine => 2-Acyl-sn-glycero-3-phosphoethanolamine. Phosphatidylethanolamine + H2O <=> 2-Acyl-sn-glycero-3-phosphoethanolamine + Fatty acid (R02054, EC 3.1.1.32). Catalysed by phospholipase A1/A2: CH54_2788.
* 2-Acyl-sn-glycero-3-phosphoethanolamine => Phosphatidylethanolamine. Acyl-[acyl-carrier protein] + 2-Acyl-sn-glycero-3-phosphoethanolamine <=> Acyl-carrier protein + Phosphatidylethanolamine (R04864, EC 2.3.1.40). Catalysed by acyl-[acyl-carrier-protein]-phospholipid O-acyltransferase / long-chain-fatty-acid--[acyl-carrier-protein] ligase: CH54_3479.
* CDP-diacylglycerol => Phosphatidate. CDP-diacylglycerol + H2O <=> CMP + Phosphatidate (R01797, EC 3.6.1.26). Catalysed by CDP-diacylglycerol pyrophosphatase: CH54_2395.
* CDP-diacylglycerol => Phosphatidylglycerophosphate. CDP-diacylglycerol + sn-Glycerol 3-phosphate <=> CMP + Phosphatidylglycerophosphate (R01801, EC 2.7.8.5). Catalysed by CDP-diacylglycerol---glycerol-3-phosphate 3-phosphatidyltransferase: pgsA (CH54_728).
* Phosphatidylglycerophosphate => Phosphatidylglycerol. Phosphatidylglycerophosphate + H2O <=> Phosphatidylglycerol + Orthophosphate (R02029, EC 3.1.3.27). Catalysed by phosphatidylglycerophosphatase A: CH54_3667; phosphatidylglycerophosphatase B: CH54_491; phosphatidylglycerophosphatase C: CH54_1488.
* Phosphatidylglycerol => Cardiolipin. 2 Phosphatidylglycerol <=> Cardiolipin + Glycerol (R07390, EC 2.7.8.-). Catalysed by cardiolipin synthase A/B: cls (CH54_542).

Other genes on the map:
* CH54_2792: prolyl oligopeptidase family protein [K01048; EC 3.1.1.5]

Modules complete in this genome:
* Phosphatidylethanolamine (PE) biosynthesis, PA => PS => PE (M00093)
